# Protein modification > glycosylation > N-linked glycosylation > dolichol-phosphate biosynthesis

Organism: Solanum lycopersicum
Source: MapMan bin assignment (MapMan store resource 539)

Protein modification > glycosylation > N-linked glycosylation > dolichol-phosphate biosynthesis > polyprenol reductase (PPRD) (1):
- Solyc01g110460

Protein modification > glycosylation > N-linked glycosylation > dolichol-phosphate biosynthesis > dehydro-dolichyl diphosphate synthase (DPS) (6):
LOC101249721 CPT7 Solyc06g059990 CPT4 CPT1 LOC101247737

Protein modification > glycosylation > N-linked glycosylation > dolichol-phosphate biosynthesis > cis-prenyltransferase (LEW1) (1):
- Solyc06g060810

Protein modification > glycosylation > N-linked glycosylation > dolichol-phosphate biosynthesis > dolichol kinase (DOK) (1):
Solyc06g074960

Identifier: 18.1.1.1
Parent bin: Protein modification > glycosylation > N-linked glycosylation
Child terms with annotated genes: Protein modification > glycosylation > N-linked glycosylation > dolichol-phosphate biosynthesis > polyprenol reductase (PPRD) (1); Protein modification > glycosylation > N-linked glycosylation > dolichol-phosphate biosynthesis > dehydro-dolichyl diphosphate synthase (DPS) (6); Protein modification > glycosylation > N-linked glycosylation > dolichol-phosphate biosynthesis > cis-prenyltransferase (LEW1) (1); Protein modification > glycosylation > N-linked glycosylation > dolichol-phosphate biosynthesis > dolichol kinase (DOK) (1)
